L-leucine degradation in Aspergillus caelatus

Class: Amino-acid degradation. Proteins placed by automatic annotation (unreviewed entries).

Sub-pathway: (S)-3-hydroxy-3-methylglutaryl-CoA from 3-isovaleryl-CoA
Step 2 of 3: methylcrotonoyl-CoA carboxylase (EC 6.4.1.4). Genes: BDV27DRAFT_128184 (A0A5N7A5T2)
  3-methylbut-2-enoyl-CoA + hydrogencarbonate + ATP = 3-methyl-(2E)-glutaconyl-CoA + ADP + phosphate + H(+) [RHEA:13589]

Not placed at a step:
Member: propionyl-CoA carboxylase (EC 6.4.1.3). Genes: BDV27DRAFT_40402 (A0A5N7AFE1)
  propanoyl-CoA + hydrogencarbonate + ATP = (S)-methylmalonyl-CoA + ADP + phosphate + H(+) [RHEA:23720]
  butanoyl-CoA + hydrogencarbonate + ATP = (2S)-ethylmalonyl-CoA + ADP + phosphate + H(+) [RHEA:59520]
